Organism: Pseudonocardia petroleophila. Proteins placed by automatic annotation (unreviewed entries).

Sub-pathway: AMP from IMP
Step 1 of 2: adenylosuccinate synthase (EC 6.3.4.4). Genes: purA (H6H00_09180, A0A7G7MMP0)
  IMP + L-aspartate + GTP = N(6)-(1,2-dicarboxyethyl)-AMP + GDP + phosphate + 2 H(+) [RHEA:15753]
Step 2 of 2: adenylosuccinate lyase (EC 4.3.2.2). Genes: H6H00_06195 (A0A7G7ML90)
  (2S)-2-[5-amino-1-(5-phospho-beta-D-ribosyl)imidazole-4-carboxamido]succinate = 5-amino-1-(5-phospho-beta-D-ribosyl)imidazole-4-carboxamide + fumarate [RHEA:23920]
  N(6)-(1,2-dicarboxyethyl)-AMP = fumarate + AMP [RHEA:16853]

Pathway: AMP biosynthesis via de novo pathway (purine metabolism) in Pseudonocardia petroleophila.
